Organism: Vibrio sagamiensis NBRC 104589. Proteins placed by automatic annotation (unreviewed entries).

Sub-pathway: isopentenyl diphosphate from 1-deoxy-D-xylulose 5-phosphate
Step 1 of 6: 1-deoxy-D-xylulose-5-phosphate reductoisomerase (EC 1.1.1.267). Genes: dxr (VSA01S_01870, A0A511Q9V9)
  2-C-methyl-D-erythritol 4-phosphate + NADP(+) = 1-deoxy-D-xylulose 5-phosphate + NADPH + H(+) [RHEA:13717]
Step 2 of 6: 2-C-methyl-D-erythritol 4-phosphate cytidylyltransferase (EC 2.7.7.60). Genes: ispD (VSA01S_25860, A0A511QGP0)
  2-C-methyl-D-erythritol 4-phosphate + CTP + H(+) = 4-CDP-2-C-methyl-D-erythritol + diphosphate [RHEA:13429]
Step 3 of 6: 4-(cytidine 5'-diphospho)-2-C-methyl-D-erythritol kinase (EC 2.7.1.148). Genes: ispE (VSA01S_35480, A0A511QK77)
  4-CDP-2-C-methyl-D-erythritol + ATP = 4-CDP-2-C-methyl-D-erythritol 2-phosphate + ADP + H(+) [RHEA:18437]
Step 4 of 6: 2-C-methyl-D-erythritol 2,4-cyclodiphosphate synthase (EC 4.6.1.12). Genes: ispF (VSA01S_25870, A0A511QGN9)
  4-CDP-2-C-methyl-D-erythritol 2-phosphate = 2-C-methyl-D-erythritol 2,4-cyclic diphosphate + CMP [RHEA:23864]
Step 5 of 6: (E)-4-hydroxy-3-methylbut-2-enyl-diphosphate synthase (flavodoxin) (EC 1.17.7.3). Genes: ispG (VSA01S_26420, A0A511QGU3)
  (2E)-4-hydroxy-3-methylbut-2-enyl diphosphate + oxidized [flavodoxin] + H2O + 2 H(+) = 2-C-methyl-D-erythritol 2,4-cyclic diphosphate + reduced [flavodoxin] [RHEA:43604]
Step 6 of 6: 4-hydroxy-3-methylbut-2-enyl diphosphate reductase (EC 1.17.7.4). Genes: ispH (VSA01S_02670, A0A511QA45)
  isopentenyl diphosphate + 2 oxidized [2Fe-2S]-[ferredoxin] + H2O = (2E)-4-hydroxy-3-methylbut-2-enyl diphosphate + 2 reduced [2Fe-2S]-[ferredoxin] + 2 H(+) [RHEA:24488]
  dimethylallyl diphosphate + 2 oxidized [2Fe-2S]-[ferredoxin] + H2O = (2E)-4-hydroxy-3-methylbut-2-enyl diphosphate + 2 reduced [2Fe-2S]-[ferredoxin] + 2 H(+) [RHEA:24825]

Pathway: isopentenyl diphosphate biosynthesis via DXP pathway (isoprenoid biosynthesis) in Vibrio sagamiensis NBRC 104589.
